N-acetylneuraminate degradation in Corynebacterium glaucum

Class: Amino-sugar metabolism. Proteins placed by automatic annotation (unreviewed entries).

Sub-pathway: D-fructose 6-phosphate from N-acetylneuraminate
Step 5 of 5: glucosamine-6-phosphate deaminase (EC 3.5.99.6). Genes: nagB (CGLAU_07355, A0A1Q2HX35)
  alpha-D-glucosamine 6-phosphate + H2O = beta-D-fructose 6-phosphate + NH4(+) [RHEA:12172]
